One subsystem of EMBL GEMs Lachnoclostridium phytofermentans ISDg, a genome-scale metabolic model of Lachnoclostridium phytofermentans ISDg: 3 reactions and 4 genes.
The model file names no subsystems; reactions are grouped by the subsystem or pathway that their identifiers have in BiGG, VMH, KEGG or MetaCyc, so a group may be only a fragment of its pathway.

- D-Glyceraldehyde + H+ + Nicotinamide adenine dinucleotide phosphate - reduced -> Glycerol + Nicotinamide adenine dinucleotide phosphate in the cytosol. Alcohol dehydrogenase  glycerol  NADP (EC 1.1.1.72), encoded by WP_012199075.1.
- ATP + Dihydroxyacetone -> ADP + Dihydroxyacetone phosphate + H+ in the cytosol. Dihydroxyacetone kinase (EC 2.7.1.29), encoded by WP_041703301.1.
- D-Glyceraldehyde + H2O + Nicotinamide adenine dinucleotide -> (R)-Glycerate + 2 H+ + Nicotinamide adenine dinucleotide - reduced in the cytosol. D-Glyceraldehyde dehydrogenase (EC 1.2.1.3), encoded by WP_012198985.1 or WP_012201049.1.

Genes: WP_012199075.1, WP_041703301.1, WP_012198985.1, WP_012201049.1

Subsystem: Glycerolipid metabolism